Organism: Dioscorea rotundata

Inferred computationally, by protein orthology, from the curated rice pathway; names of forms and residue numbers follow that pathway's proteins.

Steps:

Step 1: stachyose synthase
galactinol + raffinose => myo-inositol + stachyose
Location: cytosol
Catalysed by: LOC120277476, hydrolase activity, hydrolyzing O-glycosyl compounds (EC 3.2.1)
Where:
  galactinol = alpha-D-galactosyl-(1->3)-1D-myo-inositol

Participating genes (1): LOC120277476

Pathway: Stachyose biosynthesis
Plant Reactome R-DRO-1119417; GO: stachyose biosynthetic process (GO:0033532)

Parent pathway: Carbohydrate metabolism